MapMan bin: Vesicle trafficking > Golgi-ER retrograde trafficking > Coat protein I (COPI) coatomer machinery > coat protein complex > subunit epsilon
Species: Magnolia biondii
Database: MapMan bin assignment (PLAZA 5.0)
Identifier: 22.2.1.1.3
Parent bin: Vesicle trafficking > Golgi-ER retrograde trafficking > Coat protein I (COPI) coatomer machinery > coat protein complex

Genes assigned to this bin (1):
- MBI18_g26296_MAGBIO
